methylerythritol phosphate pathway I in Microchloropsis gaditana
Subsystem of 16bestgem Nannochloropsis gaditana, a genome-scale metabolic model of Microchloropsis gaditana. It holds 9 reactions and 16 genes.

- H+ + 2-C-methyl-D-erythritol 4-phosphate + CTP => 4-(cytidine 5'-diphospho)-2-C-methyl-D-erythritol + diphosphate in the cytosol. 2-c-methyl-d-erythritol 4-phosphate cytidylyltransferase, encoded by Naga_100067g6.
- 4-(cytidine 5'-diphospho)-2-C-methyl-D-erythritol + ATP => H+ + 2-phospho-4-(cytidine 5'-diphospho)-2-C-methyl-D-erythritol + ADP in the cytosol. 4-diphosphocytidyl-2c-methyl-d-erythritol kinase, encoded by Naga_100247g7.
- 2-phospho-4-(cytidine 5'-diphospho)-2-C-methyl-D-erythritol => 2-C-methyl-D-erythritol-2,4-cyclodiphosphate + CMP in the cytosol. 2-Phospho-4-(cytidine 5'-diphospho)-2-C-methyl-D-erythritol, encoded by Naga_100484g5.
- 2-C-methyl-D-erythritol-2,4-cyclodiphosphate + a reduced flavodoxin => (E)-4-hydroxy-3-methylbut-2-en-1-yl diphosphate + an oxidized flavodoxin + H2O + H+ in the cytosol. RXN-15878, encoded by (Naga_100212g8 and Naga_100050g18) or (Naga_102438g1).
- (E)-4-hydroxy-3-methylbut-2-en-1-yl diphosphate + 2 a reduced ferredoxin [iron-sulfur] cluster + 2 H+ => 3-methylbut-3-en-1-yl diphosphate + 2 an oxidized ferredoxin [iron-sulfur] cluster + H2O in the cytosol. 4-hydroxy-3-methylbut-2-enyl diphosphate reductase, encoded by (Naga_100079g5) or (Naga_100001g18) or (Naga_100011g28).
- 3-methylbut-3-en-1-yl diphosphate <=> prenyl diphosphate in the cytosol. isopentenyl-diphosphate delta-isomerase, encoded by (Naga_100015g76) or (Naga_100093g4).
- (E)-4-hydroxy-3-methylbut-2-en-1-yl diphosphate + 2 a reduced ferredoxin [iron-sulfur] cluster + 2 H+ => prenyl diphosphate + 2 an oxidized ferredoxin [iron-sulfur] cluster + H2O in the cytosol. 4-hydroxy-3-methylbut-2-enyl diphosphate reductase, encoded by (Naga_100011g28) or (Naga_100079g5) or (Naga_100001g18).
- 2-C-methyl-D-erythritol 4-phosphate + NADP+ <=> 1-deoxy-D-xylulose 5-phosphate + NADPH + H+ in the cytosol. 1-deoxy-d-xylulose 5-phosphate reductoisomerase, encoded by (Naga_100955g2 and Naga_101672g1) or (Naga_100955g2) or (Naga_101672g1).
- H+ + pyruvate + D-glyceraldehyde 3-phosphate => 1-deoxy-D-xylulose 5-phosphate + CO2 in the cytosol. 1-deoxy-d-xylulose 5-phosphate synthase, encoded by (Naga_100001g128) or (Naga_100064g23) or (Naga_100091g14).

Genes: Naga_100247g7, Naga_100067g6, Naga_100955g2, Naga_101672g1, Naga_100001g128, Naga_100064g23, Naga_100091g14, Naga_100015g76, Naga_100093g4, Naga_100079g5, Naga_100001g18, Naga_100011g28, Naga_100212g8, Naga_100050g18, Naga_102438g1, Naga_100484g5